Target: PLCH2
Organism: Homo sapiens
Evidence: text mining, prediction, high-throughput screens or automatic expansion of pathway diagrams; not curated as such by hand
Identifier: O75038
Protein name: 1-phosphatidylinositol 4,5-bisphosphate phosphodiesterase eta-2

Text-mined or predicted regulation:
- CEBPA (CCAAT/enhancer-binding protein alpha) regulates transcription of PLCH2 [PAZAR, DoRothEA confidence D; PMID 20219941]
- CTCF (Transcriptional repressor CTCF) regulates transcription of PLCH2 [PAZAR, DoRothEA confidence D; PMID 20219941]
- Transcription factors without a cited paper, each regulates transcription of PLCH2: EGR1, ESR1, STAT1 [PAZAR, DoRothEA confidence D]; GABPA, PRDM14, SREBF2, THAP1, ZBTB7A [ReMap, DoRothEA confidence D]; REST [ENCODE-proximal, ReMap, DoRothEA confidence D]; TFAP2C [ARACNe-GTEx, HOCOMOCO, PAZAR, DoRothEA confidence B]; TP63 [ARACNe-GTEx, ReMap, DoRothEA confidence C]; ZNF263 [PAZAR, ReMap, DoRothEA confidence B]